# minor CHO metabolism > misc

Organism: Eucalyptus grandis
Source: MapMan bin assignment (MapMan 3, Phytozome 201)

Genes assigned to this bin (1):
- melezitose

Identifier: 3.99.1010
Parent bin: minor CHO metabolism > misc
